FoF1-type ATP synthase in Permianibacter aggregans HW001

Genome GCF_009756665.1 (Gammaproteobacteria); 7 of 12 orthologous groups present.

- AtpA, FoF1-type ATP synthase, alpha subunit (COG0056; EC 7.1.2.2): E2H98_RS09620 (WP_133592028.1, 515 aa)
- AtpD, FoF1-type ATP synthase, beta subunit (COG0055; EC 7.1.2.2): E2H98_RS09630 (WP_133592024.1, 466 aa)
- AtpG, FoF1-type ATP synthase, gamma subunit (COG0224; EC 7.1.2.2): E2H98_RS09625 (WP_133592026.1, 287 aa)
- AtpH, FoF1-type ATP synthase, delta subunit (COG0712; EC 7.1.2.2): E2H98_RS09615 (WP_133592030.1, 178 aa)
- AtpC, FoF1-type ATP synthase, epsilon subunit (COG0355; EC 7.1.2.2): E2H98_RS09635 (WP_133592022.1, 141 aa)
- AtpB, FoF1-type ATP synthase, membrane subunit a (COG0356; EC 7.1.2.2): E2H98_RS09600 (WP_133592035.1, 285 aa)
- AtpF, FoF1-type ATP synthase, membrane subunit b or b' (COG0711; EC 7.1.2.2): E2H98_RS09610 (WP_133592032.1, 156 aa)
Not found in this genome: AtpE (COG0636), AtpI (COG3312), AtpZ (COG5336), Atp1 (COG5756), AtpR (COG5757)
